L-tryptophan biosynthesis in Blastobotrys ciferrii

Class: Amino-acid biosynthesis. Proteins placed by automatic annotation (unreviewed entries).

Sub-pathway: L-tryptophan from chorismate
Step 4 of 5: indole-3-glycerol-phosphate synthase (EC 4.1.1.48); anthranilate synthase (EC 4.1.3.27). Genes: TRICI_005187 (A0A642UVB1)
  1-(2-carboxyphenylamino)-1-deoxy-D-ribulose 5-phosphate + H(+) = (1S,2R)-1-C-(indol-3-yl)glycerol 3-phosphate + CO2 + H2O [RHEA:23476]
  chorismate + L-glutamine = anthranilate + pyruvate + L-glutamate + H(+) [RHEA:21732]
Step 5 of 5: tryptophan synthase (EC 4.2.1.20). Genes: TRICI_004516 (A0A642V0X4)
  (1S,2R)-1-C-(indol-3-yl)glycerol 3-phosphate + L-serine = D-glyceraldehyde 3-phosphate + L-tryptophan + H2O [RHEA:10532]

Not placed at a step:
Other members. Genes: TRICI_001024 (A0A642VCQ0), TRICI_000215 (A0A642VE10)
